L-proline biosynthesis in Caulobacter radicis

Class: Amino-acid biosynthesis. Proteins placed by automatic annotation (unreviewed entries).

Sub-pathway: L-glutamate 5-semialdehyde from L-glutamate
Step 1 of 2: glutamate 5-kinase (EC 2.7.2.11). Genes: proB (DDF65_10580, A0A2T9JGF0)
  L-glutamate + ATP = L-glutamyl 5-phosphate + ADP [RHEA:14877]
Step 2 of 2: glutamate-5-semialdehyde dehydrogenase (EC 1.2.1.41). Genes: proA (DDF65_10560, A0A2T9JGG9)
  L-glutamate 5-semialdehyde + phosphate + NADP(+) = L-glutamyl 5-phosphate + NADPH + H(+) [RHEA:19541]

Sub-pathway: L-proline from L-glutamate 5-semialdehyde
Step 1 of 1: pyrroline-5-carboxylate reductase (EC 1.5.1.2). Genes: proC (DDF65_03805, A0A2T9JV15)
  L-proline + NAD(+) = (S)-1-pyrroline-5-carboxylate + NADH + 2 H(+) [RHEA:14105]
  L-proline + NADP(+) = (S)-1-pyrroline-5-carboxylate + NADPH + 2 H(+) [RHEA:14109]
